Pathway: Other glycan degradation - Maribacter cobaltidurans
KEGG pathway marb00511
Organism: Maribacter cobaltidurans (Prokaryotes > Bacteria > Bacteroidota > Maribacter)
The steps and any description are KEGG's general ones. This genome's genes are matched to them by orthology.
Class: Metabolism > Glycan biosynthesis and metabolism

Genes
- CJ263_01895: beta-N-acetylhexosaminidase [K12373; EC 3.2.1.52]
- CJ263_06755: hypothetical protein [K12373; EC 3.2.1.52]
- CJ263_10565: alpha-L-fucosidase [K01206; EC 3.2.1.51]
- CJ263_06400: hypothetical protein [K15923; EC 3.2.1.51]
- CJ263_04735: hypothetical protein [K15923; EC 3.2.1.51]
- CJ263_04325: glycosylasparaginase [K01444; EC 3.5.1.26]
